Glycerol degradation via glycerol kinase pathway in Sordaria macrospora k-hell

Class: Polyol metabolism. Proteins placed by automatic annotation (unreviewed entries).

Other members. Genes: SMAC_07929 (F7W543)
